Gut microbiome atlas model msp_0541: Glycolysis / Gluconeogenesis
Organism: unclassified Clostridiales 5 (metagenomic species pangenome msp_0541)
16 reactions.
The model file names no subsystems; reactions are grouped by the subsystem or pathway that their identifiers have in BiGG, VMH, KEGG or MetaCyc, so a group may be only a fragment of its pathway.

reaction | equation | compartment | EC | gene rule | PMID
2-Phospho-D-glycerate hydro-lyase | 2-Phospho-D-glycerate <-> H2O + Phosphoenolpyruvate | cytosol | 4.2.1.11 | - | -
ATP:pyruvate O2-phosphotransferase | ADP + Phosphoenolpyruvate -> ATP + Pyruvate | cytosol | 2.7.1.40 | - | -
pyruvate:thiamin diphosphate acetaldehydetransferase | Pyruvate + TPP + H+ -> CO2 + 2-Hydroxyethyl-ThPP | cytosol | 1.2.4.1, 2.2.1.6, 4.1.1.1 | - | -
pyruvate:ferredoxin 2-oxidoreductase (CoA-acetylating) | CoA + Pyruvate + 2 Oxidizedferredoxin -> CO2 + Acetyl-CoA + 2 H+ + 2 Reducedferredoxin | cytosol | 1.2.7.1 | - | -
acetyl-CoA:enzyme N6-(dihydrolipoyl)lysine S-acetyltransferase | Acetyl-CoA + Dihydrolipoamide <-> CoA + S-Acetyldihydrolipoamide | cytosol | 2.3.1.12 | - | -
Ethanol:NADP+ oxidoreductase | NADP + Ethanol <-> NADPH + H+ + Acetaldehyde | cytosol | 1.1.1.2, 1.1.1.71 | - | -
Ethanol:NAD+ oxidoreductase | NAD + Ethanol <-> NADH + H+ + Acetaldehyde | cytosol | 1.1.1.1, 1.1.1.71 | - | -
alpha-D-Glucose 1-phosphate 1,6-phosphomutase | Glucose-1-phosphate <-> D-glucose-6-phosphate | cytosol | 5.4.2.2, 5.4.2.5 | - | -
alpha-D-Glucose 6-phosphate ketol-isomerase | D-glucose-6-phosphate <-> beta-D-Glucose 6-phosphate | cytosol | 5.1.3.15, 5.3.1.9 | - | -
beta-D-Glucose 6-phosphate ketol-isomerase | beta-D-Glucose 6-phosphate <-> D-fructose-6-phosphate | cytosol | 5.3.1.9 | - | -
D-Glyceraldehyde-3-phosphate ketol-isomerase | Glyceraldehyde3-phosphate <-> Glycerone-phosphate | cytosol | 5.3.1.1 | - | -
D-Glyceraldehyde-3-phosphate:NAD+ oxidoreductase(phosphorylating) | NAD + Phosphate + Glyceraldehyde3-phosphate <-> NADH + 1,3-Bisphospho-D-glycerate | cytosol | 1.2.1.12, 1.2.1.13, 1.2.1.59 | - | -
ATP:3-phospho-D-glycerate 1-phosphotransferase | ADP + 1,3-Bisphospho-D-glycerate -> ATP + H+ + 3-Phosphoglycerate | cytosol | 2.7.2.3 | - | -
2-Phospho-D-glycerate 2,3-phosphomutase | 2-Phospho-D-glycerate <-> 3-Phosphoglycerate | cytosol | 5.4.2.1, 5.4.2.4 | - | -
alpha-D-Glucose 1-epimerase | D-Glucose <-> beta-D-Glucose | cytosol | 5.1.3.3 | - | -
ATP:D-glucose 6-phosphotransferase | ATP + beta-D-Glucose -> ADP + beta-D-Glucose 6-phosphate | cytosol | 2.7.1.1, 2.7.1.2 | - | -